Pathway: Cyanoamino acid metabolism - Pantoea phytostimulans
KEGG pathway pphi00460
Organism: Pantoea phytostimulans (Prokaryotes > Bacteria > Enterobacteria > Pantoea)
Genes are placed on KEGG's reference pathway by orthology. The organism may not use every step.
Only part of this genome's gene assignments is listed here.
Class: Metabolism > Metabolism of other amino acids

[Reactions]
  L-Asparagine => L-Aspartate. L-Asparagine + H2O <=> L-Aspartate + Ammonia (R00485, EC 3.5.1.1). Catalysed by L-asparaginase: ansA (ACF2G4_06175).
  Glycine <=> L-Serine. 5,10-Methylenetetrahydrofolate + Glycine + H2O <=> Tetrahydrofolate + L-Serine (R00945, EC 2.1.2.1). Catalysed by glycine hydroxymethyltransferase: glyA (ACF2G4_09730).
